D-sorbitol degradation I

Organism: Zea mays CML247
Source: MaizeGDB_E2P2_CML247 E2P2 pathway table (computationally predicted pathway/genome database)

Reactions in order:
1. D-sorbitol + NAD+ => keto-D-fructose + NADH + H+ (EC 1.1.1.14; RXN-7644)
   enzyme: L-iditol 2-dehydrogenase, encoded by Zm00023ab038880
2. keto-D-fructose => β-D-fructofuranose (RXN-14515; spontaneous)
3. β-D-fructofuranose + ATP => H+ + β-D-fructofuranose 6-phosphate + ADP (EC 2.7.1.4; FRUCTOKINASE-RXN)
   enzyme: fructokinase, encoded by Zm00023ab024060, Zm00023ab051950, Zm00023ab148930, Zm00023ab151740, Zm00023ab268510, Zm00023ab376760, Zm00023ab383080, Zm00023ab414660

Genes (9): Zm00023ab038880, Zm00023ab024060, Zm00023ab051950, Zm00023ab148930, Zm00023ab151740, Zm00023ab268510, Zm00023ab376760, Zm00023ab383080, Zm00023ab414660

Identifier: PWY-4101
Synonyms: sorbitol utilization
Pathway class: Alditol Degradation
Evidence in the reference record: computational

Summary (from the reference record of this pathway):
General information: Sorbitol is a hexitol, one of several acyclic polyols or sugar alcohols found in higher plants. In Rosaceae plants, sorbitol is the main photoassimilate produced in the leaves from which it is translocated to sink tissues. Sorbitol synthesis shares a common hexose phosphate pool with sucrose synthesis, and it was recently shown in apple that synthesis pathways are not independent from one another as sucrose-phosphate synthase was shown to be inhibited by D-sorbitol 6-phosphate, an intermediate in sorbitol biosynthesis. The translocated sorbitol is 'unloaded' in fruit tissues and eventually converted to fructose via a NAD+-dependent sorbitol dehydrogenase which is a key enzyme for the metabolic utilization of sorbitol and plays an important role in supplying carbon during fruit development of those plants which use sorbitol as the main product of photosynthesis.
